RNA biosynthesis > RNA polymerase III-dependent transcription > TFIIIc transcription factor complex > component TFC7/Tau55
Lotus japonicus, MapMan bin assignment (PLAZA 5.0)

Identifier: 15.4.4.5
Parent bin: RNA biosynthesis > RNA polymerase III-dependent transcription > TFIIIc transcription factor complex

Genes assigned to this bin (2):
- Lj1g0010486
- Lj3g0027158
